DNA damage response > nonhomologous end-joining (NHEJ) repair
Lotus japonicus, MapMan bin assignment (PLAZA 5.0)

Identifier: 14.4
Parent bin: DNA damage response
Child terms with annotated genes: DNA damage response > nonhomologous end-joining (NHEJ) repair > Ku70-Ku80 helicase complex (2); DNA damage response > nonhomologous end-joining (NHEJ) repair > KU-helicase-associated DNA exonuclease (WEX) (1); DNA damage response > nonhomologous end-joining (NHEJ) repair > LIG4-XRCC4 ligase complex (2); DNA damage response > nonhomologous end-joining (NHEJ) repair > protein ADP-ribosyltransferase (PARP3) (1); DNA damage response > nonhomologous end-joining (NHEJ) repair > DNA ligase (LIG6) (1)

DNA damage response > nonhomologous end-joining (NHEJ) repair > Ku70-Ku80 helicase complex (2):
- Lj3g0013484
- Lj5g0023092

DNA damage response > nonhomologous end-joining (NHEJ) repair > KU-helicase-associated DNA exonuclease (WEX) (1):
Lj6g0000072

DNA damage response > nonhomologous end-joining (NHEJ) repair > LIG4-XRCC4 ligase complex (2):
Lj5g0017333 Lj6g0004756

DNA damage response > nonhomologous end-joining (NHEJ) repair > protein ADP-ribosyltransferase (PARP3) (1):
- Lj3g0013381

DNA damage response > nonhomologous end-joining (NHEJ) repair > DNA ligase (LIG6) (1):
Lj1g0010629
